A KEGG organism pathway
Organism: Paramacrobiotus metropolitanus (Eukaryotes > Animals > other Ecdysozoa > Tardigrades)
Projected from a reference pathway through KEGG orthologs, so not all of it need apply to this organism.
Only part of this genome's gene assignments is listed here.

## Reactions
- 2-Oxo-3-hydroxy-4-phosphobutanoate <=> O-Phospho-4-hydroxy-L-threonine. O-Phospho-4-hydroxy-L-threonine + 2-Oxoglutarate <=> 2-Oxo-3-hydroxy-4-phosphobutanoate + L-Glutamate (R05085, EC 2.6.1.52). Catalysed by phosphoserine aminotransferase: 129598513.
- Pyridoxine phosphate => Pyridoxal phosphate. Pyridoxine phosphate + Oxygen <=> Hydrogen peroxide + Pyridoxal phosphate (R00278, EC 1.4.3.5). Catalysed by pyridoxamine 5'-phosphate oxidase: 129588126.
- Pyridoxal => Pyridoxal phosphate. ATP + Pyridoxal <=> ADP + Pyridoxal phosphate (R00174, EC 2.7.1.35). Catalysed by pyridoxine kinase: 129598659.
- Pyridoxine <=> Pyridoxal. Pyridoxine + Oxygen <=> Pyridoxal + Hydrogen peroxide (R01711, EC 1.4.3.5). Catalysed by pyridoxamine 5'-phosphate oxidase: 129588126.
- Pyridoxine => Pyridoxine phosphate. ATP + Pyridoxine <=> ADP + Pyridoxine phosphate (R01909, EC 2.7.1.35). Catalysed by pyridoxine kinase: 129598659.
- Pyridoxamine phosphate => Pyridoxal phosphate. Pyridoxamine phosphate + H2O + Oxygen <=> Pyridoxal phosphate + Ammonia + Hydrogen peroxide (R00277, EC 1.4.3.5). Catalysed by pyridoxamine 5'-phosphate oxidase: 129588126.
- Pyridoxamine <=> Pyridoxal. Pyridoxamine + H2O + Oxygen <=> Pyridoxal + Ammonia + Hydrogen peroxide (R01710, EC 1.4.3.5). Catalysed by pyridoxamine 5'-phosphate oxidase: 129588126.
- Pyridoxamine => Pyridoxamine phosphate. ATP + Pyridoxamine <=> ADP + Pyridoxamine phosphate (R02493, EC 2.7.1.35). Catalysed by pyridoxine kinase: 129598659.

The pathway described above: Vitamin B6 metabolism - Paramacrobiotus metropolitanus
KEGG pathway pmeo00750
Class: Metabolism > Metabolism of cofactors and vitamins
